Organism: Botrytis tulipae. Proteins placed by automatic annotation (unreviewed entries).

Member: succinate-semialdehyde dehydrogenase (NAD(+)) (EC 1.2.1.24); succinate-semialdehyde dehydrogenase [NAD(P)(+)] (EC 1.2.1.16); succinate-semialdehyde dehydrogenase (NADP(+)) (EC 1.2.1.79). Genes: BTUL_0002g00650 (A0A4Z1F804)
  succinate semialdehyde + NAD(+) + H2O = succinate + NADH + 2 H(+) [RHEA:13217]
  succinate semialdehyde + NADP(+) + H2O = succinate + NADPH + 2 H(+) [RHEA:13213]

Pathway: 4-aminobutanoate degradation (amino-acid degradation) in Botrytis tulipae.
